# Cell division > DNA replication

Organism: Lotus japonicus
Source: MapMan bin assignment (MapMan store resource 543)

Cell division > DNA replication > preinitiation (21):
lotjagi3g1v0287800, lotjagi3g1v0544200, lotjagi4g1v0408000, lotjagi6g1v0247200, lotjagi4g1v0023500, lotjagi2g1v0024100, lotjagi4g1v0283800, lotjagi4g1v0024100_lc, lotjagi3g1v0262900, lotjagi1g1v0477400, lotjagi1g1v0307700, lotjagi4g1v0332400, lotjagi6g1v0112500, lotjagi3g1v0543700, lotjagi1g1v0760100, lotjagi3g1v0121000, lotjagi5g1v0026500, lotjagi2g1v0174200, lotjagi2g1v0304700, lotjagi5g1v0179700, lotjagi5g1v0333300

Cell division > DNA replication > initiation (10):
- lotjagi1g1v0693900
- lotjagi6g1v0351000
- lotjagi1g1v0559000
- lotjagi3g1v0232500
- lotjagi1g1v0238400
- lotjagi6g1v0074400
- lotjagi5g1v0246200
- lotjagi1g1v0590100
- lotjagi3g1v0107600
- lotjagi1g1v0622700

Cell division > DNA replication > elongation (27):
lotjagi1g1v0261200, lotjagi1g1v0264700, lotjagi1g1v0321600, lotjagi1g1v0393200, lotjagi1g1v0575300, lotjagi1g1v0675300, lotjagi1g1v0726300, lotjagi2g1v0111100, lotjagi2g1v0185400, lotjagi2g1v0343000, lotjagi2g1v0402600, lotjagi3g1v0127800, lotjagi3g1v0274400, lotjagi3g1v0476800, lotjagi3g1v0479600, lotjagi4g1v0028000, lotjagi4g1v0221000, lotjagi4g1v0255200, lotjagi4g1v0301800, lotjagi4g1v0327100, lotjagi4g1v0367600, lotjagi5g1v0065200, lotjagi5g1v0344400, lotjagi6g1v0024800, lotjagi6g1v0101100,
lotjagi6g1v0134900, lotjagi6g1v0226500

Cell division > DNA replication > maturation (6):
- lotjagi1g1v0396700
- lotjagi1g1v0604000
- lotjagi3g1v0485100
- lotjagi4g1v0290800
- lotjagi5g1v0234800
- lotjagi5g1v0344200

Cell division > DNA replication > telomere replication (19):
lotjagi1g1v0012300_lc, lotjagi1g1v0332200_lc, lotjagi1g1v0365900, lotjagi1g1v0560200, lotjagi1g1v0576200, lotjagi1g1v0579900, lotjagi2g1v0008400, lotjagi2g1v0374400, lotjagi3g1v0034700, lotjagi3g1v0123100, lotjagi3g1v0203800, lotjagi3g1v0416100, lotjagi5g1v0080600, lotjagi5g1v0148700_lc, lotjagi6g1v0026900, lotjagi6g1v0042600, lotjagi6g1v0062100, lotjagi6g1v0365100, lotjagi6g1v0365200_lc

Cell division > DNA replication > organelle machinery (28):
lotjagi1g1v0013300, lotjagi1g1v0035300_lc, lotjagi1g1v0663600, lotjagi1g1v0669500, lotjagi1g1v0786600, lotjagi2g1v0063100, lotjagi2g1v0064900, lotjagi2g1v0098200, lotjagi2g1v0233700, lotjagi2g1v0307700, lotjagi3g1v0022200, lotjagi3g1v0037500, lotjagi3g1v0372600, lotjagi3g1v0555400, lotjagi4g1v0069300, lotjagi4g1v0187200, lotjagi4g1v0197800, lotjagi4g1v0262500, lotjagi4g1v0310500, lotjagi5g1v0023300, lotjagi5g1v0067100, lotjagi5g1v0174600, lotjagi5g1v0227500, lotjagi5g1v0366600, lotjagi6g1v0010300,
lotjagi6g1v0163900, lotjagi6g1v0177700, lotjagi6g1v0230700

Identifier: 13.1
Parent bin: Cell division
Child terms with annotated genes: Cell division > DNA replication > preinitiation (21); Cell division > DNA replication > initiation (10); Cell division > DNA replication > elongation (27); Cell division > DNA replication > maturation (6); Cell division > DNA replication > telomere replication (19); Cell division > DNA replication > organelle machinery (28)
